One subsystem of AGORA2 Salinibacterium amurskyense DSM 16400, a genome-scale metabolic model of Salinibacterium amurskyense DSM 16400, version 2.01: 8 reactions and 6 genes.

- Acetyl-CoA + Butanoyl-CoA <=> 3-Oxohexanoyl-CoA + CoA in the cytosol. acetyl-CoA C-acyltransferase (butanoyl-CoA) (r) (EC 2.3.1.16), encoded by (CLV85_RS12640 or CLV85_RS10640 or CLV85_RS07340) or (CLV85_RS12640 or CLV85_RS10640).
- Acetyl-CoA + Hexanoyl-CoA (n-C6:0CoA) <=> 3-Oxooctanoyl-CoA + CoA in the cytosol. acetyl-CoA C-acyltransferase (hexanoyl-CoA) (r) (EC 2.3.1.16), encoded by CLV85_RS07340 or CLV85_RS10640 or CLV85_RS12640.
- Acetyl-CoA + Octanoyl-CoA (n-C8:0CoA) <=> 3-Oxodecanoyl-CoA + CoA in the cytosol. acetyl-CoA C-acyltransferase (octanoyl-CoA) (r) (EC 2.3.1.16), encoded by CLV85_RS12640 or CLV85_RS07340 or CLV85_RS10640.
- Acetyl-CoA + Decanoyl-CoA (n-C10:0CoA) <=> 3-Oxododecanoyl-CoA + CoA in the cytosol. acetyl-CoA C-acyltransferase (decanoyl-CoA) (r) (EC 2.3.1.16), encoded by CLV85_RS12640 or CLV85_RS10640 or CLV85_RS07340.
- Acetyl-CoA + Dodecanoyl-CoA (n-C12:0CoA) <=> 3-Oxotetradecanoyl-CoA + CoA in the cytosol. acetyl-CoA C-acyltransferase (dodecanoyl-CoA) (r) (EC 2.3.1.16), encoded by CLV85_RS12640 or CLV85_RS10640 or CLV85_RS07340.
- Acetyl-CoA + Tetradecanoyl-CoA (n-C14:0CoA) <=> 3-oxopalmitoyl-CoA(4-) + CoA in the cytosol. acetyl-CoA C-acyltransferase (tetradecanoyl-CoA) (r) (EC 2.3.1.16), encoded by CLV85_RS12640 or CLV85_RS10640 or CLV85_RS07340.
- acyl carrier protein + Acetyl-CoA <=> Acetyl-ACP + CoA in the cytosol. Acetyl Coenzyme A Acp Transacylase (EC 2.3.1.38), encoded by CLV85_RS07100 and CLV85_RS07110.
- acyl carrier protein + Malonyl-CoA <=> CoA + Malonyl-[acyl-carrier protein] in the cytosol. Malonyl Coenzyme A-Acp Transacylase (EC 2.3.1.85), encoded by CLV85_RS07115.

Subsystem: Fatty acid oxidation